A KEGG organism pathway
Organism: Pteropus vampyrus (large flying fox) (Eukaryotes > Animals > Mammals > Chiroptera)
Projected from a reference pathway through KEGG orthologs, so not all of it need apply to this organism.

[Reaction sequence 1 (genes listed for only part of it)]
Step 1: Heparan sulfate <=> (GlcA)2 (GlcN)1 (GlcNAc)1 (LIdoA)1 (S)4. Heparan sulfate + H2O <=> Heparan sulfate + G13034 (R07811, EC 3.2.1.166, 3.2.1.-). Catalysed by heparanase: HPSE (105289595); heparanase 2: 105304661.
Step 2: (GlcA)2 (GlcN)1 (GlcNAc)1 (LIdoA)1 (S)4 => (GlcA)2 (GlcN)1 (GlcNAc)1 (LIdoA)1 (S)3. G13034 + H2O <=> G13035 + Sulfate (R07812, EC 3.1.6.13). Catalysed by iduronate 2-sulfatase: IDS (105309494).
Step 3: (GlcA)2 (GlcN)1 (GlcNAc)1 (LIdoA)1 (S)3 => (GlcA)2 (GlcN)1 (GlcNAc)1 (S)3. G13035 + H2O <=> G13036 + L-Iduronic acid (R07813, EC 3.2.1.76). Catalysed by L-iduronidase: IDUA (105301866).
Step 4: (GlcA)2 (GlcN)1 (GlcNAc)1 (S)3 => (GlcA)2 (GlcN)1 (GlcNAc)1 (S)2. G13036 + H2O <=> G13037 + Sulfate (R07814, EC 3.10.1.1). Catalysed by N-sulfoglucosamine sulfohydrolase: SGSH (105305235).
Step 5: (GlcA)2 (GlcN)1 (GlcNAc)1 (S)2 => (GlcA)2 (GlcNAc)2 (S)2. Acetyl-CoA + G13037 <=> CoA + G13038 (R07815, EC 2.3.1.78). Catalysed by heparan-alpha-glucosaminide N-acetyltransferase: HGSNAT (105301026).
Step 6: (GlcA)2 (GlcNAc)2 (S)2 => (GlcA)2 (GlcNAc)1 (S)2. G13038 + H2O <=> G13039 + N-Acetyl-D-glucosamine (R07816, EC 3.2.1.50). Catalysed by alpha-N-acetylglucosaminidase: NAGLU (105306291).
Step 7: (GlcA)2 (GlcNAc)1 (S)2 => (GlcA)2 (GlcNAc)1 (S)1. Reaction R07817. No gene is listed for this step.
Step 8: (GlcA)2 (GlcNAc)1 (S)1 => (GlcA)1 (GlcNAc)1 (S)1. G13040 + H2O <=> G09660 + D-Glucuronate (R07818, EC 3.2.1.31). Catalysed by beta-glucuronidase: GUSB (105296748), 105311411.
Step 9: (GlcA)1 (GlcNAc)1 (S)1 => (GlcA)1 (GlcNAc)1. G09660 + H2O <=> G02632 + Sulfate (R07819, EC 3.1.6.14). Catalysed by N-acetylglucosamine-6-sulfatase: GNS (105302121).

[Reaction sequence 2 (genes listed for only part of it)]
Step 1: Keratan sulfate => (Gal)2 (GlcNAc)2 (S)3. Reaction R07805. No gene is listed for this step.
Step 2: (Gal)2 (GlcNAc)2 (S)3 => (Gal)2 (GlcNAc)2 (S)2. G01945 + H2O <=> G01977 + Sulfate (R07806, EC 3.1.6.4). Catalysed by N-acetylgalactosamine-6-sulfatase: GALNS (105299912).
Step 3: (Gal)2 (GlcNAc)2 (S)2 => (Gal)1 (GlcNAc)2 (S)2. G01977 + H2O <=> G13073 + D-Galactose (R07807, EC 3.2.1.23). Catalysed by beta-galactosidase: GLB1 (105288692).
Step 4: (Gal)1 (GlcNAc)2 (S)2 => (Gal)1 (GlcNAc)2 (S)1. G13073 + H2O <=> G13074 + Sulfate (R07808, EC 3.1.6.14). Catalysed by N-acetylglucosamine-6-sulfatase: GNS.
Step 5: (Gal)1 (GlcNAc)2 (S)1 => (Gal)1 (GlcNAc)1 (S)1. G13074 + H2O <=> G01391 + N-Acetyl-D-glucosamine (R07809, EC 3.2.1.52). Catalysed by hexosaminidase: HEXB (105300555), HEXA (105302516).
* Alternative to steps 4-5: (Gal)1 (GlcNAc)2 (S)2 => (Gal)1 (GlcNAc)1 (S)1. G13073 + H2O <=> G01391 + N-Acetyl-D-glucosamine 6-sulfate (R07810, EC 3.2.1.52). Catalysed by hexosaminidase: HEXB, HEXA.

[Reaction sequence 3 (genes listed for only part of it)]
Step 1: Dermatan sulfate => (GalNAc)2 (GlcA)1 (LIdoA)1 (S)3. Reaction R07820. No gene is listed for this step.
Step 2: (GalNAc)2 (GlcA)1 (LIdoA)1 (S)3 => (GalNAc)2 (GlcA)1 (LIdoA)1 (S)2. G13041 + H2O <=> G13042 + Sulfate (R07821, EC 3.1.6.13). Catalysed by iduronate 2-sulfatase: IDS.
Step 3: (GalNAc)2 (GlcA)1 (LIdoA)1 (S)2 => (GalNAc)2 (GlcA)1 (S)2. G13042 + H2O <=> G12336 + L-Iduronic acid (R07822, EC 3.2.1.76). Catalysed by L-iduronidase: IDUA.
Step 4: (GalNAc)2 (GlcA)1 (S)2 => (GalNAc)2 (GlcA)1 (S)1. G12336 + H2O <=> G13043 + Sulfate (R07823, EC 3.1.6.12). Catalysed by arylsulfatase B: ARSB (105303556).
Step 5: (GalNAc)2 (GlcA)1 (S)1 => DWA-2. G13043 + H2O <=> DWA-2 + N-Acetylgalactosamine (R07824, EC 3.2.1.35). Catalysed by hyaluronoglucosaminidase: HYAL4 (105290167), SPAM1 (105290226), HYAL2 (105295147), HYAL1 (105295148), HYAL3 (105295149).

[Further reactions]
* (GalNAc)2 (GlcA)1 (S)2 => DWA-2. G12336 + H2O <=> DWA-2 + N-Acetylgalactosamine 4-sulfate (R07825, EC 3.2.1.35). Catalysed by hyaluronoglucosaminidase: HYAL4, SPAM1, HYAL2, HYAL1, HYAL3.
* Hyaluronic acid => (GlcA)2 (GlcNAc)2. Hyaluronic acid + H2O <=> Hyaluronic acid + G00526 (R10905, EC 3.2.1.35). Catalysed by hyaluronoglucosaminidase: HYAL4, SPAM1, HYAL2, HYAL1, HYAL3.
* (GlcA)2 (GlcNAc)2 => (GlcA)1 (GlcNAc)2. G00526 + H2O <=> G00711 + D-Glucuronate (R10830, EC 3.2.1.31). Catalysed by beta-glucuronidase: GUSB, 105311411.

[Compounds on the reference map, across all species]
Dermatan sulfate; Keratan sulfate; Chondroitin 4-sulfate; Heparan sulfate; (GlcA)2 (GlcNAc)2; (GlcA)1 (GlcNAc)2; DWA-2; (Gal)1 (GlcNAc)1 (S)1; (Gal)2 (GlcNAc)2 (S)3; (Gal)2 (GlcNAc)2 (S)2; (GlcA)1 (GlcNAc)1; (GlcA)1 (GlcNAc)1 (S)1; (GlcA)1 (GlcNAc)1; Hyaluronic acid; (GalNAc)2 (GlcA)1 (S)2; (GlcA)2 (GlcN)1 (GlcNAc)1 (LIdoA)1 (S)4; (GlcA)2 (GlcN)1 (GlcNAc)1 (LIdoA)1 (S)3; (GlcA)2 (GlcN)1 (GlcNAc)1 (S)3; (GlcA)2 (GlcN)1 (GlcNAc)1 (S)2; (GlcA)2 (GlcNAc)2 (S)2; (GlcA)2 (GlcNAc)1 (S)2; (GlcA)2 (GlcNAc)1 (S)1; (GalNAc)2 (GlcA)1 (LIdoA)1 (S)3; (GalNAc)2 (GlcA)1 (LIdoA)1 (S)2; (GalNAc)2 (GlcA)1 (S)1; (Gal)1 (GlcNAc)2 (S)2; (Gal)1 (GlcNAc)2 (S)1

This pathway is Glycosaminoglycan degradation - Pteropus vampyrus (large flying fox).
KEGG pathway pvp00531
Class: Metabolism > Glycan biosynthesis and metabolism

[Modules complete in this genome]
* Dermatan sulfate degradation (M00076)
* Chondroitin sulfate degradation (M00077)
* Heparan sulfate degradation (M00078)
* Keratan sulfate degradation (M00079)

[Related pathways]
* Glycosaminoglycan biosynthesis - chondroitin sulfate / dermatan sulfate; Glycosaminoglycan biosynthesis - keratan sulfate; Glycosaminoglycan biosynthesis - heparan sulfate / heparin
